Type IVB secretion/DNA transfer system in Tropicibacter oceani YMD87

Genome GCF_029958925.1 (Alphaproteobacteria); 1 of 7 orthologous groups present.

- DotG, Type IVB secretion/DNA transfer system protein DotG/IcmE, contains pentapeptide repeats (COG1357): QF118_RS12975 (WP_282299476.1, 112 aa)
Not found in this genome: DotC (COG6034), DotD (COG6035), DotE (COG6036), DotF (COG6037), DotH (COG6038), DotN (COG6039)
